Organism: Rattus norvegicus (translated from human by orthology)
Evidence: text mining, prediction, high-throughput screens or automatic expansion of pathway diagrams; not curated as such by hand

Text-mined or predicted regulation:
Prkcq acts on [this gene product] [NetworKIN; PMID 17570479]
Transcription factors without a cited paper, each regulates transcription of [this gene product]: Egr1, Ets1, Fos [PAZAR, DoRothEA confidence D]; Yy1 [ENCODE-proximal]

Target: Eral1
Identifier: A0A8I5Y1U7